# Pag.A04G001987.1.v3.1
Organism: Populus alba x Populus glandulosa

Ligands in cell-cell communication lists:
Pag.A01G003762.1.v3.1: listed by PlantPhoneDB; from orthologs
Pag.B01G003457.2.v3.1: listed by PlantPhoneDB; from orthologs
Pag.B01G003457.3.v3.1: listed by PlantPhoneDB; from orthologs
Pag.B01G003457.4.v3.1: listed by PlantPhoneDB; from orthologs
Pag.B01G004781.2.v3.1: listed by PlantPhoneDB; from orthologs